Organism: Rattus norvegicus (translated from human by orthology)
Evidence: text mining, prediction, high-throughput screens or automatic expansion of pathway diagrams; not curated as such by hand

Text-mined or predicted regulation:
Transcription factors without a cited paper, each regulates transcription of [this gene product]: A0A8I5ZMQ8, E2f4, Fos, Gata3 [PAZAR, DoRothEA confidence D]; Elk1 [HOCOMOCO, JASPAR, ReMap, DoRothEA confidence C]; Nrf1, Smad5 [ReMap, DoRothEA confidence D]; Yy1 [ENCODE-proximal]

Target: Mettl23
Identifier: Q5RJL2
Protein name: Histone-arginine methyltransferase METTL23